Protein modification > phosphorylation > TKL protein kinase superfamily > receptor-like protein kinase (RLCK-XV)
Solanum lycopersicum, MapMan bin assignment (PLAZA 5.0)

Identifier: 18.4.1.44
Parent bin: Protein modification > phosphorylation > TKL protein kinase superfamily

Genes assigned to this bin (3):
- LOC101265742 (PTI1-like tyrosine-protein kinase At3g15890)
- LOC101249718 (PTI1-like tyrosine-protein kinase At3g15890)
- Solyc03g006890.3
